MapMan bin: Solute transport > carrier-mediated transport > DMT superfamily > NST-TPT group > nucleotide sugar transporter (URGT/UXT)
Species: Oryza sativa Japonica Group
Database: MapMan bin assignment (MapMan store resource 541)
Identifier: 24.2.1.1.3
Parent bin: Solute transport > carrier-mediated transport > DMT superfamily > NST-TPT group

Genes assigned to this bin (10):
- LOC4337925 (UDP-xylose transporter 3)
- LOC4343722 (UDP-rhamnose/UDP-galactose transporter 2)
- LOC4329977 (UDP-rhamnose/UDP-galactose transporter 5)
- LOC4341132 (UDP-xylose transporter 1)
- LOC4338116 (UDP-rhamnose/UDP-galactose transporter 6)
- LOC4351535 (UDP-rhamnose/UDP-galactose transporter 4)
- LOC4348916 (UDP-xylose transporter 1)
- LOC4330044 (UDP-xylose transporter 1)
- LOC4351533 (UDP-rhamnose/UDP-galactose transporter 6)
- LOC4325183 (UDP-xylose transporter 3)
